Chorismate biosynthesis in Lysinibacillus composti

Class: Metabolic intermediate biosynthesis. Proteins placed by automatic annotation (unreviewed entries).

Sub-pathway: chorismate from D-erythrose 4-phosphate and phosphoenolpyruvate
Step 2 of 7: 3-dehydroquinate synthase (EC 4.2.3.4). Genes: aroB (EBB45_11965, A0A3N9UDI1)
  7-phospho-2-dehydro-3-deoxy-D-arabino-heptonate = 3-dehydroquinate + phosphate [RHEA:21968]
Step 3 of 7: 3-dehydroquinate dehydratase (EC 4.2.1.10). Genes: aroQ (EBB45_01640, A0A3N9UK04)
  3-dehydroquinate = 3-dehydroshikimate + H2O [RHEA:21096]
Step 4 of 7: shikimate dehydrogenase (NADP(+)) (EC 1.1.1.25). Genes: aroE (EBB45_02245, A0A3N9UKF4)
  shikimate + NADP(+) = 3-dehydroshikimate + NADPH + H(+) [RHEA:17737]
Step 5 of 7: shikimate kinase (EC 2.7.1.71). Genes: aroK (EBB45_01690, A0A3N9UWP5)
  shikimate + ATP = 3-phosphoshikimate + ADP + H(+) [RHEA:13121]
Step 6 of 7: 3-phosphoshikimate 1-carboxyvinyltransferase (EC 2.5.1.19). Genes: aroA (EBB45_11945, A0A3N9UDG1)
  3-phosphoshikimate + phosphoenolpyruvate = 5-O-(1-carboxyvinyl)-3-phosphoshikimate + phosphate [RHEA:21256]
Step 7 of 7: chorismate synthase (EC 4.2.3.5). Genes: aroC (EBB45_11970, A0A3N9UDR3)
  5-O-(1-carboxyvinyl)-3-phosphoshikimate = chorismate + phosphate [RHEA:21020]
